Organism: Mus musculus (translated from human by orthology)
Evidence: text mining, prediction, high-throughput screens or automatic expansion of pathway diagrams; not curated as such by hand

Text-mined or predicted regulation:
Egf (Pro-epidermal growth factor) acts on [this gene product] [BEL-Large-Corpus; PMID 17081983]
Gata2 (Endothelial transcription factor GATA-2) regulates transcription of [this gene product] [PAZAR, DoRothEA confidence D; PMID 21808000]
Tal1 (T-cell acute lymphocytic leukemia protein 1 homolog) regulates transcription of [this gene product] [PAZAR, DoRothEA confidence D; PMID 21795385]
Transcription factors without a cited paper, each regulates transcription of [this gene product]: Atf7, Gata6, Gm28047, Kdm5b, Klf13, Klf4, Lef1, Maz, Mbd3, Mnt, Mynn, Neurod1, Nr1h2, Nr2f2, Nrf1, Prdm14, Rara, Smad1, Snai2, Sp1, Sp4, Zc3h8, Zfp273, Zfp457, Zfp58, Zfp595, Zfp708, Zfp738, Zfp85, Zhx1, Zkscan1, Znf728 [ReMap, DoRothEA confidence D]; Ctcf, Esr1, Fos, Gata3, Mitf, Sox2, Stat1 [PAZAR, DoRothEA confidence D]; E2f1, Egr1, Znf263 [PAZAR, ReMap, DoRothEA confidence B]; Ep300, Hnf4g [ENCODE-distal]; Esrra, Klf5, Zbtb7a [ARACNe-GTEx, ReMap, DoRothEA confidence C]; Foxa1, Vdr [ARACNe-GTEx, PAZAR, DoRothEA confidence D]; Grhl2 [ARACNe-GTEx, HOCOMOCO, ReMap, DoRothEA confidence B]; Hnf4a [ENCODE-distal, PAZAR, DoRothEA confidence D]; Klf9 [JASPAR, ReMap, DoRothEA confidence C]; Tbp [HOCOMOCO, ReMap, DoRothEA confidence C]; Tcf4 [HOCOMOCO, JASPAR, ReMap, DoRothEA confidence C]; Tfap2c [HOCOMOCO, PAZAR, DoRothEA confidence C]
Phosphorylation at Ser838 by Egf [BEL-Large-Corpus; PMID 17081983]
Phosphorylation at Ser859 by Egf [BEL-Large-Corpus; PMID 17081983]

Target: Nhsl3
Identifier: A2A7S8
Protein name: NHS-like protein 3